Organism: Rhodobacter viridis. Proteins placed by automatic annotation (unreviewed entries).

Member: L-erythrulose-1-phosphate isomerase (EC 5.3.1.33). Genes: tpiA (C8J30_101253, A0A318UAC5)
  L-erythrulose 1-phosphate = D-erythrulose 4-phosphate [RHEA:49588]

Pathway: erythritol degradation (carbohydrate metabolism) in Rhodobacter viridis.
